Organism: Homo sapiens
Modification: phosphorylation
Evidence: text mining, prediction, high-throughput screens or automatic expansion of pathway diagrams; not curated as such by hand; the effect may be indirect

Proteins and sites reported downstream:
- CHEK1: Ser345 [REACH; PMID 28852018]

Upstream protein: APEX1
Protein name: DNA repair nuclease/redox regulator APEX1